EMBL GEMs Williamwhitmania taraxaci A7P 90m: Glyoxylate Metabolism
Organism: Williamwhitmania taraxaci A7P 90m
3 reactions and 1 gene.
The model file names no subsystems; reactions are grouped by the subsystem or pathway that their identifiers have in BiGG, VMH, KEGG or MetaCyc, so a group may be only a fragment of its pathway.

reaction | equation | compartment | EC | gene rule | PMID
Glycerate kinase | ATP + (R)-Glycerate → 3-Phospho-D-glycerate + ADP + H+ | cytosol | 2.7.1.31 | - | -
Glycolate dehydrogenase (NAD) | Glyoxylate + H+ + Nicotinamide adenine dinucleotide - reduced → Glycolate + Nicotinamide adenine dinucleotide | cytosol | 1.1.1.79 | WP_092434859.1 | -
Glycolate dehydrogenase (NADP) | Glyoxylate + H+ + Nicotinamide adenine dinucleotide phosphate - reduced → Glycolate + Nicotinamide adenine dinucleotide phosphate | cytosol | 1.1.1.79 | WP_092434859.1 | -